Organism: Monilinia laxa. Proteins placed by automatic annotation (unreviewed entries).

Sub-pathway: UDP-alpha-D-glucuronate from UDP-alpha-D-glucose
Step 1 of 1: UDP-glucose 6-dehydrogenase (EC 1.1.1.22). Genes: EYC80_001483 (A0A5N6K4Z5)
  UDP-alpha-D-glucose + 2 NAD(+) + H2O = UDP-alpha-D-glucuronate + 2 NADH + 3 H(+) [RHEA:23596]

Pathway: UDP-alpha-D-glucuronate biosynthesis (nucleotide-sugar biosynthesis) in Monilinia laxa.
